Organism: Bifidobacterium mellis. Proteins placed by automatic annotation (unreviewed entries).

Sub-pathway: (S)-tetrahydrodipicolinate from L-aspartate
Step 1 of 4: aspartate kinase (EC 2.7.2.4). Genes: JF70_14940 (A0A0F4KVV4)
  L-aspartate + ATP = 4-phospho-L-aspartate + ADP [RHEA:23776]
Step 2 of 4: aspartate-semialdehyde dehydrogenase (EC 1.2.1.11). Genes: asd (JF70_14920, A0A0F4KWK0)
  L-aspartate 4-semialdehyde + phosphate + NADP(+) = 4-phospho-L-aspartate + NADPH + H(+) [RHEA:24284]
Step 3 of 4: 4-hydroxy-tetrahydrodipicolinate synthase (EC 4.3.3.7). Genes: dapA (JF70_04070, A0A0F4L027)
  L-aspartate 4-semialdehyde + pyruvate = (2S,4S)-4-hydroxy-2,3,4,5-tetrahydrodipicolinate + H2O + H(+) [RHEA:34171]
Step 4 of 4: 4-hydroxy-tetrahydrodipicolinate reductase (EC 1.17.1.8). Genes: dapB (JF70_03950, A0A0F4L255)
  (S)-2,3,4,5-tetrahydrodipicolinate + NAD(+) + H2O = (2S,4S)-4-hydroxy-2,3,4,5-tetrahydrodipicolinate + NADH + H(+) [RHEA:35323]
  (S)-2,3,4,5-tetrahydrodipicolinate + NADP(+) + H2O = (2S,4S)-4-hydroxy-2,3,4,5-tetrahydrodipicolinate + NADPH + H(+) [RHEA:35331]

Sub-pathway: LL-2,6-diaminopimelate from (S)-tetrahydrodipicolinate (succinylase route)
Step 1 of 3: 2,3,4,5-tetrahydropyridine-2,6-dicarboxylate N-succinyltransferase (EC 2.3.1.117). Genes: dapD (JF70_11680, A0A0F4KV17)
  (S)-2,3,4,5-tetrahydrodipicolinate + succinyl-CoA + H2O = (S)-2-succinylamino-6-oxoheptanedioate + CoA [RHEA:17325]

Sub-pathway: DL-2,6-diaminopimelate from LL-2,6-diaminopimelate
Step 1 of 1: diaminopimelate epimerase (EC 5.1.1.7). Genes: dapF (JF70_04650, A0A0F4KYF5)
  (2S,6S)-2,6-diaminopimelate = meso-2,6-diaminopimelate [RHEA:15393]

Sub-pathway: L-lysine from DL-2,6-diaminopimelate
Step 1 of 1: diaminopimelate decarboxylase (EC 4.1.1.20). Genes: lysA (JF70_13950, A0A0F4KXG2)
  meso-2,6-diaminopimelate + H(+) = L-lysine + CO2 [RHEA:15101]

Pathway: L-lysine biosynthesis via DAP pathway (amino-acid biosynthesis) in Bifidobacterium mellis.
